# ENSOARG00020012572
Organism: Ovis aries

Ligands in cell-cell communication lists:
1. ENSOARG00020008683: listed by ConnectomeDB2025; inferred from the human pair; PMID 27595232
2. LGALS3BP: listed by ConnectomeDB2025; inferred from the human pair; PMID 25320078